A KEGG organism pathway
Organism: Acinetobacter dispersus (Prokaryotes > Bacteria > other Gammaproteobacteria > Acinetobacter)
Projected from a reference pathway through KEGG orthologs, so not all of it need apply to this organism.
Only part of this genome's gene assignments is listed here.

Reactions
* L-Methionine => S-Adenosyl-L-methionine. Orthophosphate + Diphosphate + S-Adenosyl-L-methionine <=> ATP + L-Methionine + H2O (R00177, EC 2.5.1.6). Catalysed by S-adenosylmethionine synthetase: FPL17_06865.
* 3-Dehydroshikimate => 3,5-Dehydroshikimate. 3-Dehydroshikimate + NADP+ <=> 3,5-Dehydroshikimate + NADPH + H+ (R12885, EC 1.1.1.25). Catalysed by shikimate dehydrogenase: aroE (FPL17_16290).

Name of this pathway: Biosynthesis of various plant secondary metabolites - Acinetobacter dispersus
KEGG pathway ads00999
Class: Metabolism > Biosynthesis of other secondary metabolites
